Glycolysis in Subdoligranulum variabile DSM 15176

Class: Carbohydrate degradation. Proteins placed by automatic annotation (unreviewed entries).

Sub-pathway: D-glyceraldehyde 3-phosphate and glycerone phosphate from D-glucose
Step 2 of 4: glucose-6-phosphate isomerase (EC 5.3.1.9). Genes: pgi (SUBVAR_05408, D1PM50)
  alpha-D-glucose 6-phosphate = beta-D-fructose 6-phosphate [RHEA:11816]
Step 3 of 4: diphosphate--fructose-6-phosphate 1-phosphotransferase (EC 2.7.1.90). Genes: pfp (SUBVAR_06169, D1PP55), pfp (SUBVAR_06170, D1PP56), pfp (SUBVAR_06369, D1PPQ2)
  beta-D-fructose 6-phosphate + diphosphate = beta-D-fructose 1,6-bisphosphate + phosphate + H(+) [RHEA:13613]
Step 3 of 4: 6-phosphofructokinase (EC 2.7.1.11). Genes: pfkA (SUBVAR_05031, D1PKZ6), pfkA (SUBVAR_05238, D1PLM1)
  beta-D-fructose 6-phosphate + ATP = beta-D-fructose 1,6-bisphosphate + ADP + H(+) [RHEA:16109]

Sub-pathway: D-glyceraldehyde 3-phosphate from glycerone phosphate
Step 1 of 1: triose-phosphate isomerase (EC 5.3.1.1). Genes: tpiA (SUBVAR_06101, D1PNY7), tpiA (SUBVAR_06367, D1PPQ0)
  D-glyceraldehyde 3-phosphate = dihydroxyacetone phosphate [RHEA:18585]

Sub-pathway: pyruvate from D-glyceraldehyde 3-phosphate
Step 2 of 5: phosphoglycerate kinase (EC 2.7.2.3). Genes: pgk (SUBVAR_06102, D1PNY8)
  (2R)-3-phosphoglycerate + ATP = (2R)-3-phospho-glyceroyl phosphate + ADP [RHEA:14801]
Step 3 of 5: phosphoglycerate mutase (2,3-diphosphoglycerate-dependent) (EC 5.4.2.11); phosphoglycerate mutase (2,3-diphosphoglycerate-independent) (EC 5.4.2.12). Genes: gpmI (SUBVAR_06100, D1PNY6)
  (2R)-2-phosphoglycerate = (2R)-3-phosphoglycerate [RHEA:15901]
Step 5 of 5: pyruvate kinase (EC 2.7.1.40). Genes: pyk (SUBVAR_05451, D1PM93)
  pyruvate + ATP = phosphoenolpyruvate + ADP + H(+) [RHEA:18157]
